Organism: Chromochloris zofingiensis
Source: CzofingiensisCyc enzyme list, placed on PMN pathways by enzyme name (computationally predicted pathway/genome database)

Reactions in order:
1. 2 L-glutamate + 2 oxidized ferredoxin [iron-sulfur] cluster <=> 2-oxoglutarate + L-glutamine + 2 reduced ferredoxin [iron-sulfur] cluster + 2 H+ (EC 1.4.7.1)
   enzyme: glutamate dehydrogenase (ferredoxin), encoded by Cz10g25220

Genes (1): Cz10g25220

This is the pathway L-glutamate biosynthesis V

Identifier: PWY-4341
Pathway class: L-glutamate Biosynthesis
Evidence in the reference record: computational

Summary (from the reference record of this pathway):
Glutamate synthase (glutamine-oxoglutarate aminotransferase, GOGAT) is an important enzyme involved in ammonia (nitrogen) assimilation. Arabidopsis, like many other plants, has both NADH-dependent and Ferredoxin-dependent GOGAT (Fd-GOGAT). The ferredoxin-dependent GOGAT is the predominant form found in Arabidopsis. There are two genes in Arabidopsis encoding Fd-GOGAT. GLU1 is primarily expressed in the leaves and its expression is induced by light and sucrose, whereas GLU2 is preferentially expressed in roots. GLU1 plays a major role in assimilating the large amount of ammonia released from photorespiration and is also involved in primary nitrogen assimilation in leaves. GLU2 may be involved in primary nitrogen assimilation in roots.
